Tryptophan metabolism - Glarea lozoyensis
KEGG pathway glz00380
Organism: Glarea lozoyensis (Eukaryotes > Fungi > Ascomycetes > Leotiomycetes)
The steps and any description are KEGG's general ones. This genome's genes are matched to them by orthology.
Class: Metabolism > Amino acid metabolism

Tryptophan metabolism, tryptophan => kynurenine => 2-aminomuconate (module M00038, partly present):
1. L-Tryptophan => L-Formylkynurenine. L-Tryptophan + Oxygen <=> L-Formylkynurenine (R00678, EC 1.13.11.52). Catalysed by indoleamine 2,3-dioxygenase: GLAREA_00603, GLAREA_03347, GLAREA_11411.
2. L-Formylkynurenine => L-Kynurenine. Reaction R01959. No gene is listed for this step.
3. L-Kynurenine => 3-Hydroxy-L-kynurenine. L-Kynurenine + Oxygen + NADPH + H+ <=> 3-Hydroxy-L-kynurenine + NADP+ + H2O (R01960, EC 1.14.13.9). Catalysed by kynurenine 3-monooxygenase: GLAREA_04299.
4. 3-Hydroxy-L-kynurenine => 3-Hydroxyanthranilate. 3-Hydroxy-L-kynurenine + H2O <=> 3-Hydroxyanthranilate + L-Alanine (R02668, EC 3.7.1.3). Catalysed by kynureninase: GLAREA_07128, GLAREA_11410.
5. 3-Hydroxyanthranilate => 2-Amino-3-carboxymuconate semialdehyde. 3-Hydroxyanthranilate + Oxygen <=> 2-Amino-3-carboxymuconate semialdehyde (R02665, EC 1.13.11.6). Catalysed by 3-hydroxyanthranilate 3,4-dioxygenase: GLAREA_05397.
6. 2-Amino-3-carboxymuconate semialdehyde => 2-Aminomuconate semialdehyde. 2-Amino-3-carboxymuconate semialdehyde <=> 2-Aminomuconate semialdehyde + CO2 (R04323, EC 4.1.1.45). Catalysed by aminocarboxymuconate-semialdehyde decarboxylase: GLAREA_06726.
7. 2-Aminomuconate semialdehyde => 2-Aminomuconate. Reaction R03889. No gene is listed for this step.

Further reactions:
  5-Hydroxy-L-tryptophan => Serotonin. 5-Hydroxy-L-tryptophan <=> Serotonin + CO2 (R02701, EC 4.1.1.28). Catalysed by aromatic-L-amino-acid/L-tryptophan decarboxylase: GLAREA_08319.
  L-Tryptophan => Tryptamine. L-Tryptophan <=> Tryptamine + CO2 (R00685, EC 4.1.1.105, 4.1.1.28). Catalysed by aromatic-L-amino-acid/L-tryptophan decarboxylase: GLAREA_08319.
  3-Hydroxyanthranilate => Cinnavalininate. 2 3-Hydroxyanthranilate + 4 Oxygen <=> Cinnavalininate + 2 Superoxide + 2 Hydrogen peroxide + 2 H+ (R02670, EC 1.11.1.6). Catalysed by catalase: GLAREA_03268, GLAREA_05744, GLAREA_05931, GLAREA_05963, GLAREA_07374, GLAREA_07949, GLAREA_10263, GLAREA_11042.
  Indole-3-acetaldehyde => Indole-3-acetate. Indole-3-acetaldehyde + NAD+ + H2O <=> Indole-3-acetate + NADH + H+ (R02678, EC 1.2.1.3). Catalysed by aldehyde dehydrogenase (NAD+): GLAREA_01562, GLAREA_03708, GLAREA_08114, GLAREA_08697, GLAREA_12896.
  L-Tryptophan => Indolepyruvate. L-Tryptophan + H2O + Oxygen <=> Indolepyruvate + Ammonia + Hydrogen peroxide (R00677, EC 1.4.3.2). Catalysed by L-amino-acid oxidase: GLAREA_06787.
  (Indol-3-yl)acetamide => Indole-3-acetate. (Indol-3-yl)acetamide + H2O <=> Indole-3-acetate + Ammonia (R03096, EC 3.5.1.4). Catalysed by amidase: GLAREA_00575, GLAREA_00947, GLAREA_01282, GLAREA_01669, GLAREA_02659, GLAREA_04330, GLAREA_08866, GLAREA_09574, GLAREA_09622, GLAREA_10430, GLAREA_11181, GLAREA_12804.
  3-Indoleacetonitrile => Indole-3-acetate. 3-Indoleacetonitrile + 2 H2O <=> Indole-3-acetate + Ammonia (R03093, EC 3.5.5.1). Catalysed by nitrilase: GLAREA_02924, GLAREA_10501.
  L-Formylkynurenine => Formylanthranilate. L-Formylkynurenine + H2O <=> Formylanthranilate + L-Alanine (R03936, EC 3.7.1.3). Catalysed by kynureninase: GLAREA_07128, GLAREA_11410.
  L-Kynurenine => Anthranilate. L-Kynurenine + H2O <=> Anthranilate + L-Alanine (R00987, EC 3.7.1.3). Catalysed by kynureninase: GLAREA_07128, GLAREA_11410.
  L-Kynurenine => 4-(2-Aminophenyl)-2,4-dioxobutanoate. L-Kynurenine + 2-Oxoglutarate <=> 4-(2-Aminophenyl)-2,4-dioxobutanoate + L-Glutamate (R01956, EC 2.6.1.7). Catalysed by kynurenine aminotransferase: GLAREA_09638.
  3-Hydroxy-L-kynurenine => 4-(2-Amino-3-hydroxyphenyl)-2,4-dioxobutanoate. 3-Hydroxy-L-kynurenine + 2-Oxoglutarate <=> 4-(2-Amino-3-hydroxyphenyl)-2,4-dioxobutanoate + L-Glutamate (R04171, EC 2.6.1.7). Catalysed by kynurenine aminotransferase: GLAREA_09638.
  2-Oxoadipate => Glutaryl-CoA. 2-Oxoadipate + CoA + NAD+ <=> Glutaryl-CoA + CO2 + NADH + H+ (R01933, EC 1.2.1.-). Catalysed by dihydrolipoyl dehydrogenase: GLAREA_12425; 2-oxoglutarate dehydrogenase E2 component (dihydrolipoamide succinyltransferase): GLAREA_10242.
  Glutaryl-CoA => Crotonoyl-CoA. Glutaryl-CoA + Electron-transferring flavoprotein <=> Crotonoyl-CoA + Reduced electron-transferring flavoprotein + CO2 (R02488, EC 1.3.8.6). Catalysed by glutaryl-CoA dehydrogenase: GLAREA_05338.
  Crotonoyl-CoA => (S)-3-Hydroxybutanoyl-CoA. (S)-3-Hydroxybutanoyl-CoA <=> Crotonoyl-CoA + H2O (R03026, EC 4.2.1.17). Catalysed by enoyl-CoA hydratase: GLAREA_12945.
  Acetoacetyl-CoA => Acetyl-CoA. 2 Acetyl-CoA <=> CoA + Acetoacetyl-CoA (R00238, EC 2.3.1.9). Catalysed by acetyl-CoA C-acetyltransferase: GLAREA_04174, GLAREA_05373.
  5-Hydroxy-L-tryptophan => 5-Hydroxy-N-formylkynurenine. 5-Hydroxy-L-tryptophan + Oxygen <=> 5-Hydroxy-N-formylkynurenine (R02702, EC 1.13.11.52). Catalysed by indoleamine 2,3-dioxygenase: GLAREA_00603, GLAREA_03347, GLAREA_11411.
  5-Hydroxykynurenine => 5-Hydroxykynurenamine. 5-Hydroxykynurenamine + CO2 <=> 5-Hydroxykynurenine (R04909, EC 4.1.1.28). Catalysed by aromatic-L-amino-acid/L-tryptophan decarboxylase: GLAREA_08319.
  5-Hydroxyindoleacetaldehyde => 5-Hydroxyindoleacetate. 5-Hydroxyindoleacetaldehyde + NAD+ + H2O <=> 5-Hydroxyindoleacetate + H+ + NADH (R04903, EC 1.2.1.3). Catalysed by aldehyde dehydrogenase (NAD+): GLAREA_01562, GLAREA_03708, GLAREA_08114, GLAREA_08697, GLAREA_12896.
  Serotonin => Formyl-5-hydroxykynurenamine. Serotonin + Oxygen <=> Formyl-5-hydroxykynurenamine (R02909, EC 1.13.11.52). Catalysed by indoleamine 2,3-dioxygenase: GLAREA_00603, GLAREA_03347, GLAREA_11411.
  Melatonin => Formyl-N-acetyl-5-methoxykynurenamine. Melatonin + Oxygen <=> Formyl-N-acetyl-5-methoxykynurenamine (R03628, EC 1.13.11.52). Catalysed by indoleamine 2,3-dioxygenase: GLAREA_00603, GLAREA_03347, GLAREA_11411.
  Melatonin => 6-Hydroxymelatonin. Melatonin + [Reduced NADPH---hemoprotein reductase] + Oxygen <=> 6-Hydroxymelatonin + [Oxidized NADPH---hemoprotein reductase] + H2O (R03629, EC 1.14.14.1). Catalysed by cytochrome P450 / NADPH-cytochrome P450 reductase: GLAREA_00282, GLAREA_02278, GLAREA_04331.

Other genes on the map:
  GLAREA_00731: PLP-dependent transferase [K00838; EC 2.6.1.57, 2.6.1.39, 2.6.1.27, 2.6.1.5]
